# Folate biosynthesis - Corynebacterium aurimucosum
KEGG pathway car00790
Organism: Corynebacterium aurimucosum (Prokaryotes > Bacteria > Actinomycetota > Corynebacterium)
Genes are placed on KEGG's reference pathway by orthology. The organism may not use every step.
Class: Metabolism > Metabolism of cofactors and vitamins

## Tetrahydrofolate biosynthesis, GTP => THF (module M00126, partly present)
1) GTP => Formamidopyrimidine nucleoside triphosphate. GTP + H2O <=> Formamidopyrimidine nucleoside triphosphate (R00428, EC 3.5.4.16). Catalysed by GTP cyclohydrolase IA: folE (cauri_2243).
2) Formamidopyrimidine nucleoside triphosphate => 2,5-Diaminopyrimidine nucleoside triphosphate. Formamidopyrimidine nucleoside triphosphate + H2O <=> 2,5-Diaminopyrimidine nucleoside triphosphate + Formate (R05046, EC 3.5.4.16). Catalysed by GTP cyclohydrolase IA: folE.
3) 2,5-Diaminopyrimidine nucleoside triphosphate <=> 2,5-Diamino-6-(5'-triphosphoryl-3',4'-trihydroxy-2'-oxopentyl)-amino-4-oxopyrimidine (R05048, EC 3.5.4.16). Catalysed by GTP cyclohydrolase IA: folE.
4) 2,5-Diamino-6-(5'-triphosphoryl-3',4'-trihydroxy-2'-oxopentyl)-amino-4-oxopyrimidine => 7,8-Dihydroneopterin 3'-triphosphate. 7,8-Dihydroneopterin 3'-triphosphate + H2O <=> 2,5-Diamino-6-(5'-triphosphoryl-3',4'-trihydroxy-2'-oxopentyl)-amino-4-oxopyrimidine (R04639, EC 3.5.4.16). Catalysed by GTP cyclohydrolase IA: folE.
5) 7,8-Dihydroneopterin 3'-triphosphate => Dihydroneopterin phosphate. Reaction R04638. No gene is listed for this step.
6) Dihydroneopterin phosphate => 7,8-Dihydroneopterin. Reaction R04621. No gene is listed for this step.
7) 7,8-Dihydroneopterin => 6-(Hydroxymethyl)-7,8-dihydropterin. 7,8-Dihydroneopterin <=> Glycolaldehyde + 6-(Hydroxymethyl)-7,8-dihydropterin (R03504, EC 4.1.2.25). Catalysed by 7,8-dihydroneopterin aldolase/epimerase/oxygenase: folX (cauri_2241).
8) 6-(Hydroxymethyl)-7,8-dihydropterin => 6-Hydroxymethyl-7,8-dihydropterin diphosphate. ATP + 6-(Hydroxymethyl)-7,8-dihydropterin <=> AMP + 6-Hydroxymethyl-7,8-dihydropterin diphosphate (R03503, EC 2.7.6.3). Catalysed by 2-amino-4-hydroxy-6-hydroxymethyldihydropteridine diphosphokinase: folK (cauri_2240).
9) From the product of step 7: 6-(Hydroxymethyl)-7,8-dihydropterin => Dihydropteroate. 6-(Hydroxymethyl)-7,8-dihydropterin + 4-Aminobenzoate <=> Dihydropteroate + H2O (R03066, EC 2.5.1.15). Catalysed by dihydropteroate synthase: folP1 (cauri_2242).
10) From the product of step 8: 6-Hydroxymethyl-7,8-dihydropterin diphosphate => Dihydropteroate. 6-Hydroxymethyl-7,8-dihydropterin diphosphate + 4-Aminobenzoate <=> Diphosphate + Dihydropteroate (R03067, EC 2.5.1.15). Catalysed by dihydropteroate synthase: folP1.
11) Dihydropteroate => Dihydrofolate. ATP + Dihydropteroate + L-Glutamate <=> ADP + Orthophosphate + Dihydrofolate (R02237, EC 6.3.2.12, 6.3.2.17). Catalysed by dihydrofolate synthase / folylpolyglutamate synthase: folC (cauri_1874).
12) Dihydrofolate <=> Tetrahydrofolate. Tetrahydrofolate + NAD+ <=> Dihydrofolate + NADH + H+ (R00936, EC 1.5.1.3). Catalysed by dihydrofolate reductase: folA (cauri_0791). Alternatively: Tetrahydrofolate + NADP+ <=> Dihydrofolate + NADPH + H+ (R00939, EC 1.5.1.3). Catalysed by dihydrofolate reductase: folA.

## Molybdenum cofactor biosynthesis, GTP => molybdenum cofactor (module M00880, partly present)
1) GTP => (8S)-3',8-Cyclo-7,8-dihydroguanosine 5'-triphosphate. GTP + S-Adenosyl-L-methionine + Reduced acceptor <=> (8S)-3',8-Cyclo-7,8-dihydroguanosine 5'-triphosphate + 5'-Deoxyadenosine + L-Methionine + Acceptor (R09394, EC 4.1.99.22). Catalysed by GTP 3',8-cyclase: moaA2 (cauri_1060).
2) (8S)-3',8-Cyclo-7,8-dihydroguanosine 5'-triphosphate => Precursor Z. (8S)-3',8-Cyclo-7,8-dihydroguanosine 5'-triphosphate + H2O <=> Precursor Z + Diphosphate (R11372, EC 4.6.1.17). Catalysed by cyclic pyranopterin monophosphate synthase: moaC (cauri_1058).
3) Precursor Z => Molybdopterin. Precursor Z + 2 Thiocarboxy-[sulfur-carrier protein] <=> Molybdopterin + 2 Sulfur-carrier protein (R09395, EC 2.8.1.12). Catalysed by molybdopterin synthase catalytic subunit: cauri_0125.
4) Molybdopterin => Adenylated molybdopterin. Reaction R09726. No gene is listed for this step.
5) Adenylated molybdopterin => Molybdoenzyme molybdenum cofactor. Adenylated molybdopterin + Molybdate <=> Molybdoenzyme molybdenum cofactor + AMP + H2O (R09735, EC 2.10.1.1). Catalysed by molybdopterin molybdotransferase: moeA3 (cauri_0127), moeA1 (cauri_0834), moeA2 (cauri_1059).

## Further reactions
  GTP => 2,5-Diamino-6-(5-phospho-D-ribosylamino)pyrimidin-4(3H)-one. GTP + 4 H2O <=> Formate + 2,5-Diamino-6-(5-phospho-D-ribosylamino)pyrimidin-4(3H)-one + 2 Orthophosphate (R00425, EC 3.5.4.25). Catalysed by 3,4-dihydroxy 2-butanone 4-phosphate synthase / GTP cyclohydrolase II: ribA (cauri_1193).
  7,8-Dihydroneopterin => 7,8-Dihydroxanthopterin. 7,8-Dihydroneopterin + Oxygen <=> 7,8-Dihydroxanthopterin + Formate + Glycolaldehyde (R11037, EC 1.13.11.81). Catalysed by 7,8-dihydroneopterin aldolase/epimerase/oxygenase: folX.
  7,8-Dihydroneopterin <=> 7,8-Dihydromonapterin (R11073, EC 5.1.99.8). Catalysed by 7,8-dihydroneopterin aldolase/epimerase/oxygenase: folX.
  Dihydrofolate <=> Folate. Dihydrofolate + NAD+ <=> Folate + NADH + H+ (R02235, EC 1.5.1.3). Catalysed by dihydrofolate reductase: folA.
  Folate => Tetrahydrofolate. Tetrahydrofolate + 2 NAD+ <=> Folate + 2 NADH + 2 H+ (R00937, EC 1.5.1.3). Catalysed by dihydrofolate reductase: folA.
  Tetrahydrofolate <=> THF-L-glutamate. ATP + Tetrahydrofolate + L-Glutamate <=> ADP + Orthophosphate + THF-L-glutamate (R00942, EC 6.3.2.17). Catalysed by dihydrofolate synthase / folylpolyglutamate synthase: folC.
  Folate => Tetrahydrofolate. Tetrahydrofolate + 2 NADP+ <=> Folate + 2 NADPH + 2 H+ (R00940, EC 1.5.1.3). Catalysed by dihydrofolate reductase: folA.
  Dihydrofolate <=> Folate. Dihydrofolate + NADP+ <=> Folate + NADPH + H+ (R02236, EC 1.5.1.3). Catalysed by dihydrofolate reductase: folA.
  7,8-Dihydrobiopterin => Tetrahydrobiopterin. Tetrahydrobiopterin + NADP+ <=> 7,8-Dihydrobiopterin + NADPH + H+ (R11765, EC 1.5.1.3). Catalysed by dihydrofolate reductase: folA.
  Molybdoenzyme molybdenum cofactor => Guanylyl molybdenum cofactor. Molybdoenzyme molybdenum cofactor + GTP <=> Guanylyl molybdenum cofactor + Diphosphate (R11581, EC 2.7.7.77). Catalysed by molybdenum cofactor guanylyltransferase: mob (cauri_1057).
  Chorismate => 4-Amino-4-deoxychorismate. Chorismate + L-Glutamine <=> 4-Amino-4-deoxychorismate + L-Glutamate (R01716, EC 2.6.1.85). Catalysed by para-aminobenzoate synthetase: pabB (cauri_2255).
  4-Amino-4-deoxychorismate => 4-Aminobenzoate. 4-Amino-4-deoxychorismate <=> 4-Aminobenzoate + Pyruvate (R05553, EC 4.1.3.38). Catalysed by 4-amino-4-deoxychorismate lyase: pabC (cauri_2159).
  THF-polyglutamate <=> THF-polyglutamate. ATP + THF-polyglutamate(n) + L-Glutamate <=> ADP + Orthophosphate + THF-polyglutamate(n+1) (R04241, EC 6.3.2.17). Catalysed by dihydrofolate synthase / folylpolyglutamate synthase: folC.
